MapMan bin: Protein modification > phosphorylation > AGC protein kinase superfamily > protein kinase (PDK)
Species: Setaria viridis
Database: MapMan bin assignment (PLAZA 5.0)
Identifier: 18.4.6.2
Parent bin: Protein modification > phosphorylation > AGC protein kinase superfamily

Genes assigned to this bin (1):
- LOC117857682 (3-phosphoinositide-dependent protein kinase 2)
